Predicted complex ESS2-FRA10AC1
Organism: Homo sapiens
Complex Portal accession: CPX-14447

Components:
FRA10AC1 (Protein FRA10AC1, UniProt Q70Z53)
ESS2 (Splicing factor ESS-2 homolog, UniProt Q96DF8)

hu.MAP: huMAP3_13780.1
Evidence: machine learning method evidence used in automatic assertion (ECO:0008004)